Organism: Actinidia chinensis
Source: MapMan bin assignment (PLAZA 5.0)

Genes assigned to this bin (1):
- Actinidia32511

MapMan bin: Cell cycle organisation > mitosis and meiosis > metaphase to anaphase transition > Anaphase-Promoting Complex/Cyclosome (APC/C)-dependent ubiquitination > APC/C E3 ubiquitin protein ligase complex > platform subcomplex > component APC5
Identifier: 13.3.3.1.1.1.3
Parent bin: Cell cycle organisation > mitosis and meiosis > metaphase to anaphase transition > Anaphase-Promoting Complex/Cyclosome (APC/C)-dependent ubiquitination > APC/C E3 ubiquitin protein ligase complex > platform subcomplex
